Organism: Arabidopsis thaliana
Source: MapMan bin assignment (MapMan store resource 532)

Genes assigned to this bin (1):
- TRA2 (Aldolase-type TIM barrel family protein)

MapMan bin: Carbohydrate metabolism > oxidative pentose phosphate pathway > non-oxidative phase > transaldolase
Identifier: 3.9.2.4
Parent bin: Carbohydrate metabolism > oxidative pentose phosphate pathway > non-oxidative phase
